Organism: Secale cereale
Source: MapMan bin assignment (PLAZA 5.0)

Genes assigned to this bin (5):
GWHGASIY013625, GWHGASIY016994, GWHGASIY022254, GWHGASIY037317, GWHGASIY037318

MapMan bin: Protein homeostasis > protein quality control > ER Quality Control (ERQC) machinery > calnexin/calreticulin chaperone system > CNX-CRT cycle > lectin chaperone (CRT)
Identifier: 19.1.1.1.1.2
Parent bin: Protein homeostasis > protein quality control > ER Quality Control (ERQC) machinery > calnexin/calreticulin chaperone system > CNX-CRT cycle
